A KEGG organism pathway
Organism: Xanthomonas graminis (Prokaryotes > Bacteria > other Gammaproteobacteria > Xanthomonas)
Projected from a reference pathway through KEGG orthologs, so not all of it need apply to this organism.
Only part of this genome's gene assignments is listed here.

Reactions:
- L-Alanine => L-Alanyl-tRNA. ATP + L-Alanine + tRNA(Ala) <=> AMP + Diphosphate + L-Alanyl-tRNA (R03038, EC 6.1.1.7). Catalysed by alanyl-tRNA synthetase: alaS (KFS84_11895).
- L-Arginine => L-Arginyl-tRNA(Arg). ATP + L-Arginine + tRNA(Arg) <=> AMP + Diphosphate + L-Arginyl-tRNA(Arg) (R03646, EC 6.1.1.19). Catalysed by arginyl-tRNA synthetase: KFS84_03125.
- L-Asparagine => L-Asparaginyl-tRNA(Asn). ATP + L-Asparagine + tRNA(Asn) <=> AMP + Diphosphate + L-Asparaginyl-tRNA(Asn) (R03648, EC 6.1.1.22). Catalysed by asparaginyl-tRNA synthetase: asnS (KFS84_08805).
- L-Cysteine => L-Cysteinyl-tRNA(Cys). ATP + L-Cysteine + tRNA(Cys) <=> AMP + Diphosphate + L-Cysteinyl-tRNA(Cys) (R03650, EC 6.1.1.16). Catalysed by cysteinyl-tRNA synthetase: cysS (KFS84_07975).
- Glycine => Glycyl-tRNA(Gly). ATP + Glycine + tRNA(Gly) <=> AMP + Diphosphate + Glycyl-tRNA(Gly) (R03654, EC 6.1.1.14). Catalysed by glycyl-tRNA synthetase alpha chain: glyQ (KFS84_19645); glycyl-tRNA synthetase beta chain: glyS (KFS84_19655).
- L-Histidine => L-Histidyl-tRNA(His). ATP + L-Histidine + tRNA(His) <=> AMP + Diphosphate + L-Histidyl-tRNA(His) (R03655, EC 6.1.1.21). Catalysed by histidyl-tRNA synthetase: hisS (KFS84_11530).
- L-Isoleucine => L-Isoleucyl-tRNA(Ile). ATP + L-Isoleucine + tRNA(Ile) <=> AMP + Diphosphate + L-Isoleucyl-tRNA(Ile) (R03656, EC 6.1.1.5). Catalysed by isoleucyl-tRNA synthetase: ileS (KFS84_14675).
- L-Leucine => L-Leucyl-tRNA. ATP + L-Leucine + tRNA(Leu) <=> AMP + Diphosphate + L-Leucyl-tRNA (R03657, EC 6.1.1.4). Catalysed by leucyl-tRNA synthetase: leuS (KFS84_13625).
- L-Lysine => L-Lysyl-tRNA. ATP + L-Lysine + tRNA(Lys) <=> AMP + Diphosphate + L-Lysyl-tRNA (R03658, EC 6.1.1.6). Catalysed by lysyl-tRNA synthetase, class II: lysS (KFS84_10055).
- L-Methionine => L-Methionyl-tRNA. ATP + L-Methionine + tRNA(Met) <=> AMP + Diphosphate + L-Methionyl-tRNA (R03659, EC 6.1.1.10). Catalysed by methionyl-tRNA synthetase: metG (KFS84_13685).
- L-Methionyl-tRNA + 10-Formyltetrahydrofolate <=> Tetrahydrofolate + N-Formylmethionyl-tRNA (R03940, EC 2.1.2.9). Catalysed by methionyl-tRNA formyltransferase: fmt (KFS84_18210).
- L-Phenylalanine => L-Phenylalanyl-tRNA(Phe). ATP + L-Phenylalanine + tRNA(Phe) <=> AMP + Diphosphate + L-Phenylalanyl-tRNA(Phe) (R03660, EC 6.1.1.20). Catalysed by phenylalanyl-tRNA synthetase alpha chain: pheS (KFS84_10965); phenylalanyl-tRNA synthetase beta chain: pheT (KFS84_10960).
- L-Serine => L-Seryl-tRNA(Ser). ATP + L-Serine + tRNA(Ser) <=> AMP + Diphosphate + L-Seryl-tRNA(Ser) (R03662, EC 6.1.1.11). Catalysed by seryl-tRNA synthetase: serS (KFS84_09045).
- L-Threonine => L-Threonyl-tRNA(Thr). ATP + L-Threonine + tRNA(Thr) <=> AMP + Diphosphate + L-Threonyl-tRNA(Thr) (R03663, EC 6.1.1.3). Catalysed by threonyl-tRNA synthetase: thrS (KFS84_10985).
- L-Valine => L-Valyl-tRNA(Val). ATP + L-Valine + tRNA(Val) <=> AMP + Diphosphate + L-Valyl-tRNA(Val) (R03665, EC 6.1.1.9). Catalysed by valyl-tRNA synthetase: KFS84_17325.
- L-Aspartate => L-Aspartyl-tRNA(Asp). tRNA(Asp) + L-Aspartate + ATP <=> L-Aspartyl-tRNA(Asp) + Diphosphate + AMP (R05577, EC 6.1.1.12). Catalysed by aspartyl-tRNA synthetase: aspS (KFS84_14985).
- L-Glutamate => L-Glutamyl-tRNA(Glu). tRNA(Glu) + L-Glutamate + ATP <=> L-Glutamyl-tRNA(Glu) + Diphosphate + AMP (R05578, EC 6.1.1.17). Catalysed by glutamyl-tRNA synthetase: gltX (KFS84_12715).
- L-Serine => L-Seryl-tRNA(Sec). ATP + L-Serine + tRNA(Sec) <=> AMP + Diphosphate + L-Seryl-tRNA(Sec) (R08218, EC 6.1.1.11). Catalysed by seryl-tRNA synthetase: serS.

Other genes on the map:
- KFS84_05420: tRNA-Arg [K14219]
- KFS84_05500: tRNA-Asp [K14221]
- KFS84_10860: tRNA-Phe [K14231]
- KFS84_04865: tRNA-Tyr [K14236]

The pathway described above: Aminoacyl-tRNA biosynthesis - Xanthomonas graminis
KEGG pathway xgm00970
Class: Genetic Information Processing > Translation
